Amino sugar and nucleotide sugar metabolism - Bacteriovorax stolpii
KEGG pathway bsto00520
Organism: Bacteriovorax stolpii (Prokaryotes > Bacteria > Bdellovibrionota > Bacteriovorax)
Genes are placed on KEGG's reference pathway by orthology. The organism may not use every step.
Class: Metabolism > Glycan biosynthesis and metabolism

UDP-MurNAc biosynthesis, Fru-6P => UDP-MurNAc (module M00995, complete in this genome):
1. D-Fructose 6-phosphate => D-Glucosamine 6-phosphate. L-Glutamine + D-Fructose 6-phosphate <=> L-Glutamate + D-Glucosamine 6-phosphate (R00768, EC 2.6.1.16). Catalysed by glutamine---fructose-6-phosphate transaminase (isomerizing): glmS (C0V70_01030), C0V70_17330.
2. D-Glucosamine 6-phosphate <=> alpha-D-Glucosamine 1-phosphate. alpha-D-Glucosamine 1-phosphate <=> D-Glucosamine 6-phosphate (R02060, EC 5.4.2.10). Catalysed by phosphoglucosamine mutase: glmM (C0V70_10930).
3. alpha-D-Glucosamine 1-phosphate => N-Acetyl-alpha-D-glucosamine 1-phosphate. Acetyl-CoA + alpha-D-Glucosamine 1-phosphate <=> CoA + N-Acetyl-alpha-D-glucosamine 1-phosphate (R05332, EC 2.3.1.157). Catalysed by bifunctional UDP-N-acetylglucosamine pyrophosphorylase / glucosamine-1-phosphate N-acetyltransferase: glmU (C0V70_01025).
4. N-Acetyl-alpha-D-glucosamine 1-phosphate => UDP-N-acetyl-alpha-D-glucosamine. UTP + N-Acetyl-alpha-D-glucosamine 1-phosphate <=> Diphosphate + UDP-N-acetyl-alpha-D-glucosamine (R00416, EC 2.7.7.23). Catalysed by bifunctional UDP-N-acetylglucosamine pyrophosphorylase / glucosamine-1-phosphate N-acetyltransferase: glmU.
5. UDP-N-acetyl-alpha-D-glucosamine => UDP-N-acetyl-3-(1-carboxyvinyl)-D-glucosamine. Phosphoenolpyruvate + UDP-N-acetyl-alpha-D-glucosamine <=> UDP-N-acetyl-3-(1-carboxyvinyl)-D-glucosamine + Orthophosphate (R00660, EC 2.5.1.7). Catalysed by UDP-N-acetylglucosamine 1-carboxyvinyltransferase: murA (C0V70_03110).
6. UDP-N-acetyl-3-(1-carboxyvinyl)-D-glucosamine => UDP-N-acetylmuramate. UDP-N-acetylmuramate + NAD+ <=> UDP-N-acetyl-3-(1-carboxyvinyl)-D-glucosamine + NADH + H+ (R03191, EC 1.3.1.98). Catalysed by UDP-N-acetylmuramate dehydrogenase: C0V70_00395. Alternatively: UDP-N-acetylmuramate + NADP+ <=> UDP-N-acetyl-3-(1-carboxyvinyl)-D-glucosamine + NADPH + H+ (R03192, EC 1.3.1.98). Catalysed by UDP-N-acetylmuramate dehydrogenase: C0V70_00395.

UDP-Glc biosynthesis, Glc => UDP-Glc (module M00549, partly present):
1. alpha-D-Glucose => alpha-D-Glucose 6-phosphate. Reaction R01786 or R02189. No gene is listed for this step.
2. alpha-D-Glucose 6-phosphate <=> D-Glucose 1-phosphate. D-Glucose 1-phosphate <=> alpha-D-Glucose 6-phosphate (R00959, EC 5.4.2.2). Catalysed by phosphoglucomutase: C0V70_07040.
3. D-Glucose 1-phosphate <=> UDP-glucose. UTP + D-Glucose 1-phosphate <=> Diphosphate + UDP-glucose (R00289, EC 2.7.7.9). Catalysed by UTP--glucose-1-phosphate uridylyltransferase: galU (C0V70_18715).

UDP-MurNAc biosynthesis, anhMurNAc => UDP-MurNAc (module M00996, partly present):
1. 1,6-Anhydro-N-acetyl-beta-muramate => N-Acetylmuramic acid 6-phosphate. Reaction R12755. No gene is listed for this step.
2. N-Acetylmuramic acid 6-phosphate => N-Acetylmuramate. Reaction R11785. No gene is listed for this step.
3. N-Acetylmuramate => N-Acetylmuramic acid alpha-1-phosphate. N-Acetylmuramate + ATP <=> N-Acetylmuramic acid alpha-1-phosphate + ADP (R11024, EC 2.7.1.221). Catalysed by N-acetylmuramate 1-kinase: C0V70_18545.
4. N-Acetylmuramic acid alpha-1-phosphate => UDP-N-acetylmuramate. N-Acetylmuramic acid alpha-1-phosphate + UTP <=> UDP-N-acetylmuramate + Diphosphate (R11025, EC 2.7.7.99). Catalysed by N-acetyl-alpha-D-muramate 1-phosphate uridylyltransferase: C0V70_18540.

GDP-Man biosynthesis, Fru-6P => GDP-Man (module M01000, partly present):
1. D-Fructose 6-phosphate <=> D-Mannose 6-phosphate. D-Mannose 6-phosphate <=> D-Fructose 6-phosphate (R00772, EC 5.3.1.8). Catalysed by mannose-6-phosphate isomerase: C0V70_02790.
2. D-Mannose 6-phosphate <=> D-Mannose 1-phosphate. Reaction R01818. No gene is listed for this step.
3. D-Mannose 1-phosphate <=> GDP-mannose. GTP + D-Mannose 1-phosphate <=> Diphosphate + GDP-mannose (R00885, EC 2.7.7.13). Catalysed by mannose-1-phosphate guanylyltransferase: C0V70_06805.

Further reactions:
- UDP-glucose => UDP-glucuronate. UDP-glucose + H2O + 2 NAD+ <=> UDP-glucuronate + 2 NADH + 2 H+ (R00286, EC 1.1.1.22). Catalysed by UDPglucose 6-dehydrogenase: C0V70_02205.
- UDP-glucose <=> UDP-alpha-D-galactose (R00291, EC 5.1.3.2). Catalysed by UDP-glucose 4-epimerase: galE (C0V70_13950), C0V70_15685.
- N-Acetyl-D-glucosamine 6-phosphate => D-Glucosamine 6-phosphate. N-Acetyl-D-glucosamine 6-phosphate + H2O <=> D-Glucosamine 6-phosphate + Acetate (R02059, EC 3.5.1.25). Catalysed by N-acetylglucosamine-6-phosphate deacetylase: nagA (C0V70_17325).
- N-Acetyl-D-glucosamine => N-Acetyl-alpha-D-glucosamine 1-phosphate. N-Acetyl-D-glucosamine + ATP <=> N-Acetyl-alpha-D-glucosamine 1-phosphate + ADP (R08968, EC 2.7.1.162, 2.7.1.-). Catalysed by N-acetylmuramate 1-kinase: C0V70_18545.
- D-Glucosamine => D-Glucosamine 6-phosphate. ATP + D-Glucosamine <=> ADP + D-Glucosamine 6-phosphate (R01961, EC 2.7.1.8). Catalysed by glucosamine kinase: C0V70_17320.
- Chitobiose => N-Acetyl-D-glucosamine. Chitobiose + H2O <=> 2 N-Acetyl-D-glucosamine (R00022, EC 3.2.1.52). Catalysed by beta-N-acetylhexosaminidase: C0V70_17430.
- N-Acetylmuramic acid 6-phosphate <=> N-Acetyl-D-glucosamine 6-phosphate. (R)-Lactate + N-Acetyl-D-glucosamine 6-phosphate <=> N-Acetylmuramic acid 6-phosphate + H2O (R08555, EC 4.2.1.126). Catalysed by N-acetylmuramic acid 6-phosphate etherase: C0V70_11000.
- alpha-D-Glucose 6-phosphate <=> beta-D-Fructose 6-phosphate (R02740, EC 5.3.1.9). Catalysed by glucose-6-phosphate isomerase: C0V70_14580.
- alpha-D-Glucose 6-phosphate <=> D-Fructose 6-phosphate (R13199, EC 5.3.1.9). Catalysed by glucose-6-phosphate isomerase: C0V70_14580.
- D-Glucose 1-phosphate => dTDP-glucose. dTTP + D-Glucose 1-phosphate <=> Diphosphate + dTDP-glucose (R02328, EC 2.7.7.24). Catalysed by glucose-1-phosphate thymidylyltransferase: rfbA (C0V70_01580).

Modules complete in this genome:
- UDP-GlcNAc biosynthesis, prokaryotes, Fru-6P => UDP-GlcNAc (M00909)
- UDP-MurNAc biosynthesis, Fru-6P => UDP-MurNAc (M00995)
